# Peptidoglycan biosynthesis - Brachybacterium vulturis
KEGG pathway brz00550
Organism: Brachybacterium vulturis (Prokaryotes > Bacteria > Actinomycetota > Brachybacterium)
The steps and any description are KEGG's general ones. This genome's genes are matched to them by orthology.
Only part of this genome's gene assignments is listed here.
Class: Metabolism > Glycan biosynthesis and metabolism

Reactions
- UDP-N-acetyl-alpha-D-glucosamine => UDP-N-acetyl-3-(1-carboxyvinyl)-D-glucosamine. Phosphoenolpyruvate + UDP-N-acetyl-alpha-D-glucosamine <=> UDP-N-acetyl-3-(1-carboxyvinyl)-D-glucosamine + Orthophosphate (R00660, EC 2.5.1.7). Catalysed by UDP-N-acetylglucosamine 1-carboxyvinyltransferase: murA (CFK38_09625), CFK38_10040.
- UDP-N-acetyl-3-(1-carboxyvinyl)-D-glucosamine => UDP-N-acetylmuramate. UDP-N-acetylmuramate + NAD+ <=> UDP-N-acetyl-3-(1-carboxyvinyl)-D-glucosamine + NADH + H+ (R03191, EC 1.3.1.98). Catalysed by UDP-N-acetylmuramate dehydrogenase: CFK38_08240.
- UDP-N-acetylmuramate => UDP-N-acetylmuramoyl-L-alanine. ATP + UDP-N-acetylmuramate + L-Alanine <=> ADP + Orthophosphate + UDP-N-acetylmuramoyl-L-alanine (R03193, EC 6.3.2.8). Catalysed by UDP-N-acetylmuramate--alanine ligase: murC (CFK38_14070).
- UDP-N-acetylmuramoyl-L-alanine => UDP-N-acetylmuramoyl-L-alanyl-D-glutamate. ATP + UDP-N-acetylmuramoyl-L-alanine + D-Glutamate <=> ADP + Orthophosphate + UDP-N-acetylmuramoyl-L-alanyl-D-glutamate (R02783, EC 6.3.2.9). Catalysed by UDP-N-acetylmuramoylalanine--D-glutamate ligase: CFK38_14085.
- UDP-N-acetylmuramoyl-L-alanyl-gamma-D-glutamyl-L-lysine + D-Alanyl-D-alanine => UDPMurNAc(oyl-L-Ala-D-gamma-Glu-L-Lys-D-Ala-D-Ala). ATP + UDP-N-acetylmuramoyl-L-alanyl-gamma-D-glutamyl-L-lysine + D-Alanyl-D-alanine <=> ADP + Orthophosphate + UDPMurNAc(oyl-L-Ala-D-gamma-Glu-L-Lys-D-Ala-D-Ala) (R04573, EC 6.3.2.10). Catalysed by UDP-N-acetylmuramoyl-tripeptide--D-alanyl-D-alanine ligase: CFK38_14095.
- UDPMurNAc(oyl-L-Ala-D-gamma-Glu-L-Lys-D-Ala-D-Ala) + di-trans,poly-cis-Undecaprenyl phosphate => MurAc(oyl-L-Ala-D-gamma-Glu-L-Lys-D-Ala-D-Ala)-diphospho-undecaprenol. UDPMurNAc(oyl-L-Ala-D-gamma-Glu-L-Lys-D-Ala-D-Ala) + di-trans,poly-cis-Undecaprenyl phosphate <=> UMP + MurAc(oyl-L-Ala-D-gamma-Glu-L-Lys-D-Ala-D-Ala)-diphospho-undecaprenol (R05629, EC 2.7.8.13). Catalysed by phospho-N-acetylmuramoyl-pentapeptide-transferase: CFK38_14090.
- MurAc(oyl-L-Ala-D-gamma-Glu-L-Lys-D-Ala-D-Ala)-diphospho-undecaprenol => Undecaprenyl-diphospho-N-acetylmuramoyl-(N-acetylglucosamine)-L-alanyl-gamma-D-glutamyl-L-lysyl-D-alanyl-D-alanine. MurAc(oyl-L-Ala-D-gamma-Glu-L-Lys-D-Ala-D-Ala)-diphospho-undecaprenol + UDP-N-acetyl-alpha-D-glucosamine <=> Undecaprenyl-diphospho-N-acetylmuramoyl-(N-acetylglucosamine)-L-alanyl-gamma-D-glutamyl-L-lysyl-D-alanyl-D-alanine + UDP (R05662, EC 2.4.1.227). Catalysed by UDP-N-acetylglucosamine--N-acetylmuramyl-(pentapeptide) pyrophosphoryl-undecaprenol N-acetylglucosamine transferase: murG (CFK38_14075).
- UDP-N-acetylmuramoyl-L-alanyl-D-glutamate => UDP-N-acetylmuramoyl-L-alanyl-gamma-D-glutamyl-meso-2,6-diaminopimelate. ATP + UDP-N-acetylmuramoyl-L-alanyl-D-glutamate + meso-2,6-Diaminoheptanedioate <=> ADP + Orthophosphate + UDP-N-acetylmuramoyl-L-alanyl-gamma-D-glutamyl-meso-2,6-diaminopimelate (R02788, EC 6.3.2.13). Catalysed by UDP-N-acetylmuramoyl-L-alanyl-D-glutamate--2,6-diaminopimelate ligase: CFK38_14100.
- UDP-N-acetylmuramoyl-L-alanyl-gamma-D-glutamyl-meso-2,6-diaminopimelate + D-Alanyl-D-alanine => UDP-N-acetylmuramoyl-L-alanyl-D-glutamyl-6-carboxy-L-lysyl-D-alanyl-D-alanine. ATP + UDP-N-acetylmuramoyl-L-alanyl-gamma-D-glutamyl-meso-2,6-diaminopimelate + D-Alanyl-D-alanine <=> ADP + Orthophosphate + UDP-N-acetylmuramoyl-L-alanyl-D-glutamyl-6-carboxy-L-lysyl-D-alanyl-D-alanine (R04617, EC 6.3.2.10). Catalysed by UDP-N-acetylmuramoyl-tripeptide--D-alanyl-D-alanine ligase: CFK38_14095.
- UDP-N-acetylmuramoyl-L-alanyl-D-glutamyl-6-carboxy-L-lysyl-D-alanyl-D-alanine + di-trans,poly-cis-Undecaprenyl phosphate => Undecaprenyl-diphospho-N-acetylmuramoyl-L-alanyl-D-glutamyl-meso-2,6-diaminopimeloyl-D-alanyl-D-alanine. UDP-N-acetylmuramoyl-L-alanyl-D-glutamyl-6-carboxy-L-lysyl-D-alanyl-D-alanine + di-trans,poly-cis-Undecaprenyl phosphate <=> UMP + Undecaprenyl-diphospho-N-acetylmuramoyl-L-alanyl-D-glutamyl-meso-2,6-diaminopimeloyl-D-alanyl-D-alanine (R05630, EC 2.7.8.13). Catalysed by phospho-N-acetylmuramoyl-pentapeptide-transferase: CFK38_14090.
- Undecaprenyl-diphospho-N-acetylmuramoyl-L-alanyl-D-glutamyl-meso-2,6-diaminopimeloyl-D-alanyl-D-alanine => Undecaprenyl-diphospho-N-acetylmuramoyl-(N-acetylglucosamine)-L-alanyl-D-glutamyl-meso-2,6-diaminopimeloyl-D-alanyl-D-alanine. Undecaprenyl-diphospho-N-acetylmuramoyl-L-alanyl-D-glutamyl-meso-2,6-diaminopimeloyl-D-alanyl-D-alanine + UDP-N-acetyl-alpha-D-glucosamine <=> Undecaprenyl-diphospho-N-acetylmuramoyl-(N-acetylglucosamine)-L-alanyl-D-glutamyl-meso-2,6-diaminopimeloyl-D-alanyl-D-alanine + UDP (R05032, EC 2.4.1.227). Catalysed by UDP-N-acetylglucosamine--N-acetylmuramyl-(pentapeptide) pyrophosphoryl-undecaprenol N-acetylglucosamine transferase: murG.
- UDP-N-acetyl-3-(1-carboxyvinyl)-D-glucosamine => UDP-N-acetylmuramate. UDP-N-acetylmuramate + NADP+ <=> UDP-N-acetyl-3-(1-carboxyvinyl)-D-glucosamine + NADPH + H+ (R03192, EC 1.3.1.98). Catalysed by UDP-N-acetylmuramate dehydrogenase: CFK38_08240.
- D-Alanine <=> D-Alanyl-D-alanine. ATP + 2 D-Alanine <=> ADP + Orthophosphate + D-Alanyl-D-alanine (R01150, EC 6.3.2.4). Catalysed by D-alanine-D-alanine ligase: CFK38_09645.
- trans,trans-Farnesyl diphosphate => di-trans,poly-cis-Undecaprenyl diphosphate. trans,trans-Farnesyl diphosphate + 8 Isopentenyl diphosphate <=> di-trans,poly-cis-Undecaprenyl diphosphate + 8 Diphosphate (R06447, EC 2.5.1.31). Catalysed by undecaprenyl diphosphate synthase: CFK38_10355.
- di-trans,poly-cis-Undecaprenyl diphosphate => di-trans,poly-cis-Undecaprenyl phosphate. di-trans,poly-cis-Undecaprenyl diphosphate + H2O <=> di-trans,poly-cis-Undecaprenyl phosphate + Orthophosphate (R05627, EC 3.6.1.27). Catalysed by undecaprenyl-diphosphatase: CFK38_10825.

Other genes on the map
- CFK38_14105: cell division protein FtsI [K03587; EC 3.4.16.4]
- CFK38_13135: D-alanyl-D-alanine carboxypeptidase [K07259; EC 3.4.16.4, 3.4.21.-]
